L-valine degradation in Oryctolagus cuniculus

Class: Amino-acid degradation. Proteins placed by automatic annotation (unreviewed entries).

Member: 3-hydroxyisobutyrate dehydrogenase (EC 1.1.1.31). Genes: ENSOCUG00000010349.4 (G1SZ37)
  3-hydroxy-2-methylpropanoate + NAD(+) = 2-methyl-3-oxopropanoate + NADH + H(+) [RHEA:17681]
Member: 3-hydroxyisobutyryl-CoA hydrolase (EC 3.1.2.4). Genes: HIBCH (G1SP32)
  3-hydroxy-2-methylpropanoyl-CoA + H2O = 3-hydroxy-2-methylpropanoate + CoA + H(+) [RHEA:20888]
